Tp57577_TGAC_v2_gene37946 targets (part 2 of 2)
Trifolium pratense, PlantRegMap

Method: promoter scan with the factor's binding motif, no further support

Genes with the motif in their promoter, continued:
Tp57577_TGAC_v2_gene28141, Tp57577_TGAC_v2_gene28151, Tp57577_TGAC_v2_gene28178, Tp57577_TGAC_v2_gene28195, Tp57577_TGAC_v2_gene28212, Tp57577_TGAC_v2_gene28221, Tp57577_TGAC_v2_gene28237, Tp57577_TGAC_v2_gene28261, Tp57577_TGAC_v2_gene28263, Tp57577_TGAC_v2_gene283, Tp57577_TGAC_v2_gene28314, Tp57577_TGAC_v2_gene28334, Tp57577_TGAC_v2_gene28342, Tp57577_TGAC_v2_gene28347, Tp57577_TGAC_v2_gene2835, Tp57577_TGAC_v2_gene28402, Tp57577_TGAC_v2_gene28404, Tp57577_TGAC_v2_gene28407, Tp57577_TGAC_v2_gene28410, Tp57577_TGAC_v2_gene2844, Tp57577_TGAC_v2_gene28449, Tp57577_TGAC_v2_gene28453, Tp57577_TGAC_v2_gene28466, Tp57577_TGAC_v2_gene28471, Tp57577_TGAC_v2_gene28491,
Tp57577_TGAC_v2_gene28505, Tp57577_TGAC_v2_gene28583, Tp57577_TGAC_v2_gene28587, Tp57577_TGAC_v2_gene28610, Tp57577_TGAC_v2_gene28644, Tp57577_TGAC_v2_gene28650, Tp57577_TGAC_v2_gene28651, Tp57577_TGAC_v2_gene28657, Tp57577_TGAC_v2_gene28667, Tp57577_TGAC_v2_gene28684, Tp57577_TGAC_v2_gene28701, Tp57577_TGAC_v2_gene28718, Tp57577_TGAC_v2_gene28734, Tp57577_TGAC_v2_gene2874, Tp57577_TGAC_v2_gene28755, Tp57577_TGAC_v2_gene28768, Tp57577_TGAC_v2_gene28799, Tp57577_TGAC_v2_gene28836, Tp57577_TGAC_v2_gene28844, Tp57577_TGAC_v2_gene28863, Tp57577_TGAC_v2_gene28890, Tp57577_TGAC_v2_gene28896, Tp57577_TGAC_v2_gene28900, Tp57577_TGAC_v2_gene28986, Tp57577_TGAC_v2_gene2900,
Tp57577_TGAC_v2_gene29021, Tp57577_TGAC_v2_gene2907, Tp57577_TGAC_v2_gene29137, Tp57577_TGAC_v2_gene29146, Tp57577_TGAC_v2_gene29157, Tp57577_TGAC_v2_gene29184, Tp57577_TGAC_v2_gene292, Tp57577_TGAC_v2_gene29228, Tp57577_TGAC_v2_gene29232, Tp57577_TGAC_v2_gene29240, Tp57577_TGAC_v2_gene29272, Tp57577_TGAC_v2_gene29284, Tp57577_TGAC_v2_gene29292, Tp57577_TGAC_v2_gene29299, Tp57577_TGAC_v2_gene29301, Tp57577_TGAC_v2_gene29310, Tp57577_TGAC_v2_gene29362, Tp57577_TGAC_v2_gene29376, Tp57577_TGAC_v2_gene29396, Tp57577_TGAC_v2_gene29405, Tp57577_TGAC_v2_gene2941, Tp57577_TGAC_v2_gene29449, Tp57577_TGAC_v2_gene29454, Tp57577_TGAC_v2_gene29461, Tp57577_TGAC_v2_gene29465,
Tp57577_TGAC_v2_gene29506, Tp57577_TGAC_v2_gene29517, Tp57577_TGAC_v2_gene29538, Tp57577_TGAC_v2_gene29541, Tp57577_TGAC_v2_gene29555, Tp57577_TGAC_v2_gene29570, Tp57577_TGAC_v2_gene29593, Tp57577_TGAC_v2_gene29611, Tp57577_TGAC_v2_gene29622, Tp57577_TGAC_v2_gene29623, Tp57577_TGAC_v2_gene29624, Tp57577_TGAC_v2_gene29649, Tp57577_TGAC_v2_gene29656, Tp57577_TGAC_v2_gene29682, Tp57577_TGAC_v2_gene29684, Tp57577_TGAC_v2_gene29733, Tp57577_TGAC_v2_gene29740, Tp57577_TGAC_v2_gene29745, Tp57577_TGAC_v2_gene29753, Tp57577_TGAC_v2_gene29786, Tp57577_TGAC_v2_gene29800, Tp57577_TGAC_v2_gene29801, Tp57577_TGAC_v2_gene29806, Tp57577_TGAC_v2_gene29811, Tp57577_TGAC_v2_gene29833,
Tp57577_TGAC_v2_gene29841, Tp57577_TGAC_v2_gene29842, Tp57577_TGAC_v2_gene29855, Tp57577_TGAC_v2_gene29871, Tp57577_TGAC_v2_gene29897, Tp57577_TGAC_v2_gene29931, Tp57577_TGAC_v2_gene2994, Tp57577_TGAC_v2_gene29968, Tp57577_TGAC_v2_gene29988, Tp57577_TGAC_v2_gene30023, Tp57577_TGAC_v2_gene30026, Tp57577_TGAC_v2_gene30089, Tp57577_TGAC_v2_gene301, Tp57577_TGAC_v2_gene30144, Tp57577_TGAC_v2_gene30162, Tp57577_TGAC_v2_gene30165, Tp57577_TGAC_v2_gene30202, Tp57577_TGAC_v2_gene30211, Tp57577_TGAC_v2_gene30215, Tp57577_TGAC_v2_gene30221, Tp57577_TGAC_v2_gene3024, Tp57577_TGAC_v2_gene30255, Tp57577_TGAC_v2_gene30263, Tp57577_TGAC_v2_gene30298, Tp57577_TGAC_v2_gene30334,
Tp57577_TGAC_v2_gene30337, Tp57577_TGAC_v2_gene30388, Tp57577_TGAC_v2_gene30408, Tp57577_TGAC_v2_gene30457, Tp57577_TGAC_v2_gene30471, Tp57577_TGAC_v2_gene30501, Tp57577_TGAC_v2_gene30508, Tp57577_TGAC_v2_gene30551, Tp57577_TGAC_v2_gene30554, Tp57577_TGAC_v2_gene30563, Tp57577_TGAC_v2_gene30616, Tp57577_TGAC_v2_gene30629, Tp57577_TGAC_v2_gene30640, Tp57577_TGAC_v2_gene30661, Tp57577_TGAC_v2_gene30675, Tp57577_TGAC_v2_gene30691, Tp57577_TGAC_v2_gene30692, Tp57577_TGAC_v2_gene3070, Tp57577_TGAC_v2_gene30709, Tp57577_TGAC_v2_gene30719, Tp57577_TGAC_v2_gene30726, Tp57577_TGAC_v2_gene30730, Tp57577_TGAC_v2_gene30749, Tp57577_TGAC_v2_gene30751, Tp57577_TGAC_v2_gene30766,
Tp57577_TGAC_v2_gene30791, Tp57577_TGAC_v2_gene30798, Tp57577_TGAC_v2_gene308, Tp57577_TGAC_v2_gene30836, Tp57577_TGAC_v2_gene30849, Tp57577_TGAC_v2_gene30858, Tp57577_TGAC_v2_gene3087, Tp57577_TGAC_v2_gene30881, Tp57577_TGAC_v2_gene30883, Tp57577_TGAC_v2_gene30884, Tp57577_TGAC_v2_gene3089, Tp57577_TGAC_v2_gene30894, Tp57577_TGAC_v2_gene30907, Tp57577_TGAC_v2_gene30935, Tp57577_TGAC_v2_gene30940, Tp57577_TGAC_v2_gene30963, Tp57577_TGAC_v2_gene30991, Tp57577_TGAC_v2_gene30992, Tp57577_TGAC_v2_gene30999, Tp57577_TGAC_v2_gene310, Tp57577_TGAC_v2_gene31011, Tp57577_TGAC_v2_gene31014, Tp57577_TGAC_v2_gene31025, Tp57577_TGAC_v2_gene31044, Tp57577_TGAC_v2_gene31074,
Tp57577_TGAC_v2_gene31085, Tp57577_TGAC_v2_gene31087, Tp57577_TGAC_v2_gene31096, Tp57577_TGAC_v2_gene31097, Tp57577_TGAC_v2_gene31100, Tp57577_TGAC_v2_gene31115, Tp57577_TGAC_v2_gene3112, Tp57577_TGAC_v2_gene31124, Tp57577_TGAC_v2_gene31133, Tp57577_TGAC_v2_gene31150, Tp57577_TGAC_v2_gene31179, Tp57577_TGAC_v2_gene31181, Tp57577_TGAC_v2_gene31196, Tp57577_TGAC_v2_gene31204, Tp57577_TGAC_v2_gene31205, Tp57577_TGAC_v2_gene31209, Tp57577_TGAC_v2_gene31216, Tp57577_TGAC_v2_gene3122, Tp57577_TGAC_v2_gene3123, Tp57577_TGAC_v2_gene31254, Tp57577_TGAC_v2_gene31260, Tp57577_TGAC_v2_gene31263, Tp57577_TGAC_v2_gene31275, Tp57577_TGAC_v2_gene31287, Tp57577_TGAC_v2_gene31332,
Tp57577_TGAC_v2_gene31344, Tp57577_TGAC_v2_gene3136, Tp57577_TGAC_v2_gene31364, Tp57577_TGAC_v2_gene31373, Tp57577_TGAC_v2_gene31379, Tp57577_TGAC_v2_gene31405, Tp57577_TGAC_v2_gene31420, Tp57577_TGAC_v2_gene31437, Tp57577_TGAC_v2_gene31461, Tp57577_TGAC_v2_gene31462, Tp57577_TGAC_v2_gene31503, Tp57577_TGAC_v2_gene31513, Tp57577_TGAC_v2_gene31518, Tp57577_TGAC_v2_gene31568, Tp57577_TGAC_v2_gene31571, Tp57577_TGAC_v2_gene31580, Tp57577_TGAC_v2_gene31581, Tp57577_TGAC_v2_gene31583, Tp57577_TGAC_v2_gene31632, Tp57577_TGAC_v2_gene3164, Tp57577_TGAC_v2_gene31641, Tp57577_TGAC_v2_gene31642, Tp57577_TGAC_v2_gene31678, Tp57577_TGAC_v2_gene31688, Tp57577_TGAC_v2_gene3170,
Tp57577_TGAC_v2_gene31709, Tp57577_TGAC_v2_gene31729, Tp57577_TGAC_v2_gene31762, Tp57577_TGAC_v2_gene31769, Tp57577_TGAC_v2_gene31776, Tp57577_TGAC_v2_gene31784, Tp57577_TGAC_v2_gene31813, Tp57577_TGAC_v2_gene31846, Tp57577_TGAC_v2_gene31858, Tp57577_TGAC_v2_gene31875, Tp57577_TGAC_v2_gene31904, Tp57577_TGAC_v2_gene31939, Tp57577_TGAC_v2_gene31961, Tp57577_TGAC_v2_gene31974, Tp57577_TGAC_v2_gene31995, Tp57577_TGAC_v2_gene32005, Tp57577_TGAC_v2_gene32070, Tp57577_TGAC_v2_gene32088, Tp57577_TGAC_v2_gene3209, Tp57577_TGAC_v2_gene32130, Tp57577_TGAC_v2_gene32145, Tp57577_TGAC_v2_gene32156, Tp57577_TGAC_v2_gene32167, Tp57577_TGAC_v2_gene32176, Tp57577_TGAC_v2_gene32185,
Tp57577_TGAC_v2_gene32258, Tp57577_TGAC_v2_gene32276, Tp57577_TGAC_v2_gene32289, Tp57577_TGAC_v2_gene32305, Tp57577_TGAC_v2_gene32324, Tp57577_TGAC_v2_gene32330, Tp57577_TGAC_v2_gene32332, Tp57577_TGAC_v2_gene32335, Tp57577_TGAC_v2_gene32340, Tp57577_TGAC_v2_gene3235, Tp57577_TGAC_v2_gene32363, Tp57577_TGAC_v2_gene32380, Tp57577_TGAC_v2_gene32417, Tp57577_TGAC_v2_gene32446, Tp57577_TGAC_v2_gene32506, Tp57577_TGAC_v2_gene32525, Tp57577_TGAC_v2_gene32564, Tp57577_TGAC_v2_gene32576, Tp57577_TGAC_v2_gene32589, Tp57577_TGAC_v2_gene326, Tp57577_TGAC_v2_gene32611, Tp57577_TGAC_v2_gene32621, Tp57577_TGAC_v2_gene32629, Tp57577_TGAC_v2_gene32645, Tp57577_TGAC_v2_gene32656,
Tp57577_TGAC_v2_gene32727, Tp57577_TGAC_v2_gene32743, Tp57577_TGAC_v2_gene32750, Tp57577_TGAC_v2_gene32764, Tp57577_TGAC_v2_gene32795, Tp57577_TGAC_v2_gene32797, Tp57577_TGAC_v2_gene32835, Tp57577_TGAC_v2_gene32842, Tp57577_TGAC_v2_gene32849, Tp57577_TGAC_v2_gene32864, Tp57577_TGAC_v2_gene32875, Tp57577_TGAC_v2_gene32894, Tp57577_TGAC_v2_gene32898, Tp57577_TGAC_v2_gene32899, Tp57577_TGAC_v2_gene32912, Tp57577_TGAC_v2_gene32931, Tp57577_TGAC_v2_gene32944, Tp57577_TGAC_v2_gene32953, Tp57577_TGAC_v2_gene32966, Tp57577_TGAC_v2_gene32967, Tp57577_TGAC_v2_gene3297, Tp57577_TGAC_v2_gene32973, Tp57577_TGAC_v2_gene32984, Tp57577_TGAC_v2_gene32997, Tp57577_TGAC_v2_gene33,
Tp57577_TGAC_v2_gene33003, Tp57577_TGAC_v2_gene33042, Tp57577_TGAC_v2_gene33062, Tp57577_TGAC_v2_gene33076, Tp57577_TGAC_v2_gene33082, Tp57577_TGAC_v2_gene33099, Tp57577_TGAC_v2_gene33102, Tp57577_TGAC_v2_gene33106, Tp57577_TGAC_v2_gene33174, Tp57577_TGAC_v2_gene33176, Tp57577_TGAC_v2_gene33181, Tp57577_TGAC_v2_gene33193, Tp57577_TGAC_v2_gene33199, Tp57577_TGAC_v2_gene33233, Tp57577_TGAC_v2_gene33240, Tp57577_TGAC_v2_gene33277, Tp57577_TGAC_v2_gene33295, Tp57577_TGAC_v2_gene33340, Tp57577_TGAC_v2_gene33341, Tp57577_TGAC_v2_gene33348, Tp57577_TGAC_v2_gene33385, Tp57577_TGAC_v2_gene33393, Tp57577_TGAC_v2_gene334, Tp57577_TGAC_v2_gene33413, Tp57577_TGAC_v2_gene33430,
Tp57577_TGAC_v2_gene33462, Tp57577_TGAC_v2_gene33494, Tp57577_TGAC_v2_gene335, Tp57577_TGAC_v2_gene33509, Tp57577_TGAC_v2_gene33556, Tp57577_TGAC_v2_gene33562, Tp57577_TGAC_v2_gene33594, Tp57577_TGAC_v2_gene33602, Tp57577_TGAC_v2_gene33633, Tp57577_TGAC_v2_gene33652, Tp57577_TGAC_v2_gene33663, Tp57577_TGAC_v2_gene33715, Tp57577_TGAC_v2_gene3373, Tp57577_TGAC_v2_gene33740, Tp57577_TGAC_v2_gene33747, Tp57577_TGAC_v2_gene33763, Tp57577_TGAC_v2_gene33773, Tp57577_TGAC_v2_gene33779, Tp57577_TGAC_v2_gene33792, Tp57577_TGAC_v2_gene33796, Tp57577_TGAC_v2_gene33802, Tp57577_TGAC_v2_gene33809, Tp57577_TGAC_v2_gene33834, Tp57577_TGAC_v2_gene33907, Tp57577_TGAC_v2_gene33910,
Tp57577_TGAC_v2_gene33938, Tp57577_TGAC_v2_gene33980, Tp57577_TGAC_v2_gene34, Tp57577_TGAC_v2_gene34002, Tp57577_TGAC_v2_gene34053, Tp57577_TGAC_v2_gene34059, Tp57577_TGAC_v2_gene34088, Tp57577_TGAC_v2_gene34090, Tp57577_TGAC_v2_gene34097, Tp57577_TGAC_v2_gene34113, Tp57577_TGAC_v2_gene34123, Tp57577_TGAC_v2_gene34132, Tp57577_TGAC_v2_gene34155, Tp57577_TGAC_v2_gene34169, Tp57577_TGAC_v2_gene3418, Tp57577_TGAC_v2_gene34181, Tp57577_TGAC_v2_gene34211, Tp57577_TGAC_v2_gene34229, Tp57577_TGAC_v2_gene34233, Tp57577_TGAC_v2_gene34260, Tp57577_TGAC_v2_gene34296, Tp57577_TGAC_v2_gene34315, Tp57577_TGAC_v2_gene34334, Tp57577_TGAC_v2_gene34335, Tp57577_TGAC_v2_gene34384,
Tp57577_TGAC_v2_gene34389, Tp57577_TGAC_v2_gene34397, Tp57577_TGAC_v2_gene34398, Tp57577_TGAC_v2_gene34414, Tp57577_TGAC_v2_gene34415, Tp57577_TGAC_v2_gene34435, Tp57577_TGAC_v2_gene34450, Tp57577_TGAC_v2_gene34459, Tp57577_TGAC_v2_gene3451, Tp57577_TGAC_v2_gene34526, Tp57577_TGAC_v2_gene34531, Tp57577_TGAC_v2_gene34535, Tp57577_TGAC_v2_gene34552, Tp57577_TGAC_v2_gene34559, Tp57577_TGAC_v2_gene34562, Tp57577_TGAC_v2_gene34570, Tp57577_TGAC_v2_gene34597, Tp57577_TGAC_v2_gene3461, Tp57577_TGAC_v2_gene34668, Tp57577_TGAC_v2_gene34679, Tp57577_TGAC_v2_gene34720, Tp57577_TGAC_v2_gene34728, Tp57577_TGAC_v2_gene34751, Tp57577_TGAC_v2_gene34757, Tp57577_TGAC_v2_gene34770,
Tp57577_TGAC_v2_gene34779, Tp57577_TGAC_v2_gene34805, Tp57577_TGAC_v2_gene34806, Tp57577_TGAC_v2_gene3485, Tp57577_TGAC_v2_gene34860, Tp57577_TGAC_v2_gene34894, Tp57577_TGAC_v2_gene34896, Tp57577_TGAC_v2_gene34897, Tp57577_TGAC_v2_gene34916, Tp57577_TGAC_v2_gene34928, Tp57577_TGAC_v2_gene34954, Tp57577_TGAC_v2_gene34969, Tp57577_TGAC_v2_gene34974, Tp57577_TGAC_v2_gene34988, Tp57577_TGAC_v2_gene35017, Tp57577_TGAC_v2_gene35031, Tp57577_TGAC_v2_gene35045, Tp57577_TGAC_v2_gene35047, Tp57577_TGAC_v2_gene35055, Tp57577_TGAC_v2_gene35073, Tp57577_TGAC_v2_gene35090, Tp57577_TGAC_v2_gene35091, Tp57577_TGAC_v2_gene35095, Tp57577_TGAC_v2_gene35099, Tp57577_TGAC_v2_gene351,
Tp57577_TGAC_v2_gene3511, Tp57577_TGAC_v2_gene35164, Tp57577_TGAC_v2_gene35168, Tp57577_TGAC_v2_gene35169, Tp57577_TGAC_v2_gene35178, Tp57577_TGAC_v2_gene35189, Tp57577_TGAC_v2_gene35204, Tp57577_TGAC_v2_gene35213, Tp57577_TGAC_v2_gene35219, Tp57577_TGAC_v2_gene35223, Tp57577_TGAC_v2_gene35233, Tp57577_TGAC_v2_gene35252, Tp57577_TGAC_v2_gene35284, Tp57577_TGAC_v2_gene35312, Tp57577_TGAC_v2_gene35319, Tp57577_TGAC_v2_gene35324, Tp57577_TGAC_v2_gene3534, Tp57577_TGAC_v2_gene3536, Tp57577_TGAC_v2_gene35363, Tp57577_TGAC_v2_gene35401, Tp57577_TGAC_v2_gene3542, Tp57577_TGAC_v2_gene35434, Tp57577_TGAC_v2_gene35435, Tp57577_TGAC_v2_gene35440, Tp57577_TGAC_v2_gene35441,
Tp57577_TGAC_v2_gene35471, Tp57577_TGAC_v2_gene35491, Tp57577_TGAC_v2_gene35496, Tp57577_TGAC_v2_gene35509, Tp57577_TGAC_v2_gene35526, Tp57577_TGAC_v2_gene35537, Tp57577_TGAC_v2_gene35586, Tp57577_TGAC_v2_gene3561, Tp57577_TGAC_v2_gene35610, Tp57577_TGAC_v2_gene35658, Tp57577_TGAC_v2_gene35702, Tp57577_TGAC_v2_gene35711, Tp57577_TGAC_v2_gene35714, Tp57577_TGAC_v2_gene35716, Tp57577_TGAC_v2_gene35727, Tp57577_TGAC_v2_gene35753, Tp57577_TGAC_v2_gene35765, Tp57577_TGAC_v2_gene35772, Tp57577_TGAC_v2_gene35788, Tp57577_TGAC_v2_gene35792, Tp57577_TGAC_v2_gene35800, Tp57577_TGAC_v2_gene35805, Tp57577_TGAC_v2_gene35809, Tp57577_TGAC_v2_gene35845, Tp57577_TGAC_v2_gene3588,
Tp57577_TGAC_v2_gene35881, Tp57577_TGAC_v2_gene3591, Tp57577_TGAC_v2_gene35910, Tp57577_TGAC_v2_gene35920, Tp57577_TGAC_v2_gene35923, Tp57577_TGAC_v2_gene35929, Tp57577_TGAC_v2_gene35950, Tp57577_TGAC_v2_gene35959, Tp57577_TGAC_v2_gene35962, Tp57577_TGAC_v2_gene35991, Tp57577_TGAC_v2_gene35998, Tp57577_TGAC_v2_gene36013, Tp57577_TGAC_v2_gene36034, Tp57577_TGAC_v2_gene36038, Tp57577_TGAC_v2_gene36043, Tp57577_TGAC_v2_gene36052, Tp57577_TGAC_v2_gene36076, Tp57577_TGAC_v2_gene36084, Tp57577_TGAC_v2_gene36092, Tp57577_TGAC_v2_gene36098, Tp57577_TGAC_v2_gene36103, Tp57577_TGAC_v2_gene36112, Tp57577_TGAC_v2_gene36127, Tp57577_TGAC_v2_gene36132, Tp57577_TGAC_v2_gene36157,
Tp57577_TGAC_v2_gene36158, Tp57577_TGAC_v2_gene36178, Tp57577_TGAC_v2_gene36206, Tp57577_TGAC_v2_gene36208, Tp57577_TGAC_v2_gene36212, Tp57577_TGAC_v2_gene36213, Tp57577_TGAC_v2_gene36223, Tp57577_TGAC_v2_gene36245, Tp57577_TGAC_v2_gene36248, Tp57577_TGAC_v2_gene36259, Tp57577_TGAC_v2_gene36261, Tp57577_TGAC_v2_gene36291, Tp57577_TGAC_v2_gene36318, Tp57577_TGAC_v2_gene36319, Tp57577_TGAC_v2_gene36324, Tp57577_TGAC_v2_gene36331, Tp57577_TGAC_v2_gene36335, Tp57577_TGAC_v2_gene36351, Tp57577_TGAC_v2_gene36389, Tp57577_TGAC_v2_gene364, Tp57577_TGAC_v2_gene36402, Tp57577_TGAC_v2_gene36411, Tp57577_TGAC_v2_gene36416, Tp57577_TGAC_v2_gene36422, Tp57577_TGAC_v2_gene3643,
Tp57577_TGAC_v2_gene36455, Tp57577_TGAC_v2_gene36468, Tp57577_TGAC_v2_gene36469, Tp57577_TGAC_v2_gene36473, Tp57577_TGAC_v2_gene36475, Tp57577_TGAC_v2_gene3648, Tp57577_TGAC_v2_gene36480, Tp57577_TGAC_v2_gene36485, Tp57577_TGAC_v2_gene36491, Tp57577_TGAC_v2_gene36519, Tp57577_TGAC_v2_gene36524, Tp57577_TGAC_v2_gene36531, Tp57577_TGAC_v2_gene3654, Tp57577_TGAC_v2_gene36544, Tp57577_TGAC_v2_gene36548, Tp57577_TGAC_v2_gene36556, Tp57577_TGAC_v2_gene36566, Tp57577_TGAC_v2_gene36588, Tp57577_TGAC_v2_gene36642, Tp57577_TGAC_v2_gene36648, Tp57577_TGAC_v2_gene36667, Tp57577_TGAC_v2_gene36675, Tp57577_TGAC_v2_gene36692, Tp57577_TGAC_v2_gene3671, Tp57577_TGAC_v2_gene36733,
Tp57577_TGAC_v2_gene36736, Tp57577_TGAC_v2_gene36754, Tp57577_TGAC_v2_gene36756, Tp57577_TGAC_v2_gene36784, Tp57577_TGAC_v2_gene36795, Tp57577_TGAC_v2_gene36813, Tp57577_TGAC_v2_gene36827, Tp57577_TGAC_v2_gene36850, Tp57577_TGAC_v2_gene36880, Tp57577_TGAC_v2_gene36894, Tp57577_TGAC_v2_gene369, Tp57577_TGAC_v2_gene36956, Tp57577_TGAC_v2_gene36966, Tp57577_TGAC_v2_gene36983, Tp57577_TGAC_v2_gene37000, Tp57577_TGAC_v2_gene37005, Tp57577_TGAC_v2_gene37020, Tp57577_TGAC_v2_gene37059, Tp57577_TGAC_v2_gene37076, Tp57577_TGAC_v2_gene37078, Tp57577_TGAC_v2_gene37083, Tp57577_TGAC_v2_gene37090, Tp57577_TGAC_v2_gene37110, Tp57577_TGAC_v2_gene37147, Tp57577_TGAC_v2_gene37168,
Tp57577_TGAC_v2_gene37174, Tp57577_TGAC_v2_gene37181, Tp57577_TGAC_v2_gene3719, Tp57577_TGAC_v2_gene37198, Tp57577_TGAC_v2_gene37234, Tp57577_TGAC_v2_gene37238, Tp57577_TGAC_v2_gene37242, Tp57577_TGAC_v2_gene37257, Tp57577_TGAC_v2_gene37302, Tp57577_TGAC_v2_gene37303, Tp57577_TGAC_v2_gene37348, Tp57577_TGAC_v2_gene37373, Tp57577_TGAC_v2_gene37400, Tp57577_TGAC_v2_gene37401, Tp57577_TGAC_v2_gene37403, Tp57577_TGAC_v2_gene37405, Tp57577_TGAC_v2_gene37406, Tp57577_TGAC_v2_gene37511, Tp57577_TGAC_v2_gene37518, Tp57577_TGAC_v2_gene37523, Tp57577_TGAC_v2_gene37546, Tp57577_TGAC_v2_gene37558, Tp57577_TGAC_v2_gene3756, Tp57577_TGAC_v2_gene37569, Tp57577_TGAC_v2_gene37624,
Tp57577_TGAC_v2_gene37626, Tp57577_TGAC_v2_gene37643, Tp57577_TGAC_v2_gene37653, Tp57577_TGAC_v2_gene37657, Tp57577_TGAC_v2_gene3766, Tp57577_TGAC_v2_gene37681, Tp57577_TGAC_v2_gene3769, Tp57577_TGAC_v2_gene37766, Tp57577_TGAC_v2_gene37780, Tp57577_TGAC_v2_gene3779, Tp57577_TGAC_v2_gene37855, Tp57577_TGAC_v2_gene37887, Tp57577_TGAC_v2_gene379, Tp57577_TGAC_v2_gene37904, Tp57577_TGAC_v2_gene37931, Tp57577_TGAC_v2_gene37939, Tp57577_TGAC_v2_gene37954, Tp57577_TGAC_v2_gene37999, Tp57577_TGAC_v2_gene38008, Tp57577_TGAC_v2_gene38074, Tp57577_TGAC_v2_gene38076, Tp57577_TGAC_v2_gene38088, Tp57577_TGAC_v2_gene38091, Tp57577_TGAC_v2_gene38097, Tp57577_TGAC_v2_gene3812,
Tp57577_TGAC_v2_gene38134, Tp57577_TGAC_v2_gene38160, Tp57577_TGAC_v2_gene38197, Tp57577_TGAC_v2_gene3820, Tp57577_TGAC_v2_gene38204, Tp57577_TGAC_v2_gene3821, Tp57577_TGAC_v2_gene38217, Tp57577_TGAC_v2_gene38246, Tp57577_TGAC_v2_gene38256, Tp57577_TGAC_v2_gene38270, Tp57577_TGAC_v2_gene38277, Tp57577_TGAC_v2_gene38291, Tp57577_TGAC_v2_gene38297, Tp57577_TGAC_v2_gene38299, Tp57577_TGAC_v2_gene38338, Tp57577_TGAC_v2_gene38365, Tp57577_TGAC_v2_gene38369, Tp57577_TGAC_v2_gene38374, Tp57577_TGAC_v2_gene38405, Tp57577_TGAC_v2_gene38434, Tp57577_TGAC_v2_gene38444, Tp57577_TGAC_v2_gene38459, Tp57577_TGAC_v2_gene38481, Tp57577_TGAC_v2_gene38490, Tp57577_TGAC_v2_gene38505,
Tp57577_TGAC_v2_gene38509, Tp57577_TGAC_v2_gene38519, Tp57577_TGAC_v2_gene38525, Tp57577_TGAC_v2_gene38565, Tp57577_TGAC_v2_gene38578, Tp57577_TGAC_v2_gene38589, Tp57577_TGAC_v2_gene38603, Tp57577_TGAC_v2_gene38615, Tp57577_TGAC_v2_gene38626, Tp57577_TGAC_v2_gene38632, Tp57577_TGAC_v2_gene38687, Tp57577_TGAC_v2_gene38688, Tp57577_TGAC_v2_gene38694, Tp57577_TGAC_v2_gene38707, Tp57577_TGAC_v2_gene38732, Tp57577_TGAC_v2_gene38733, Tp57577_TGAC_v2_gene38742, Tp57577_TGAC_v2_gene38745, Tp57577_TGAC_v2_gene38763, Tp57577_TGAC_v2_gene3877, Tp57577_TGAC_v2_gene38771, Tp57577_TGAC_v2_gene38791, Tp57577_TGAC_v2_gene38815, Tp57577_TGAC_v2_gene38825, Tp57577_TGAC_v2_gene38862,
Tp57577_TGAC_v2_gene38871, Tp57577_TGAC_v2_gene38932, Tp57577_TGAC_v2_gene38939, Tp57577_TGAC_v2_gene38946, Tp57577_TGAC_v2_gene38957, Tp57577_TGAC_v2_gene3896, Tp57577_TGAC_v2_gene38976, Tp57577_TGAC_v2_gene38998, Tp57577_TGAC_v2_gene39002, Tp57577_TGAC_v2_gene39029, Tp57577_TGAC_v2_gene39129, Tp57577_TGAC_v2_gene39139, Tp57577_TGAC_v2_gene39148, Tp57577_TGAC_v2_gene3915, Tp57577_TGAC_v2_gene39150, Tp57577_TGAC_v2_gene3922, Tp57577_TGAC_v2_gene39220, Tp57577_TGAC_v2_gene39234, Tp57577_TGAC_v2_gene39284, Tp57577_TGAC_v2_gene393, Tp57577_TGAC_v2_gene39327, Tp57577_TGAC_v2_gene39340, Tp57577_TGAC_v2_gene39354, Tp57577_TGAC_v2_gene39366, Tp57577_TGAC_v2_gene39378,
Tp57577_TGAC_v2_gene39382, Tp57577_TGAC_v2_gene39397, Tp57577_TGAC_v2_gene39416, Tp57577_TGAC_v2_gene39417, Tp57577_TGAC_v2_gene39447, Tp57577_TGAC_v2_gene39449, Tp57577_TGAC_v2_gene3949, Tp57577_TGAC_v2_gene39503, Tp57577_TGAC_v2_gene39518, Tp57577_TGAC_v2_gene39532, Tp57577_TGAC_v2_gene39541, Tp57577_TGAC_v2_gene39616, Tp57577_TGAC_v2_gene39629, Tp57577_TGAC_v2_gene39636, Tp57577_TGAC_v2_gene39650, Tp57577_TGAC_v2_gene39664, Tp57577_TGAC_v2_gene39665, Tp57577_TGAC_v2_gene39672, Tp57577_TGAC_v2_gene39675, Tp57577_TGAC_v2_gene39687, Tp57577_TGAC_v2_gene39692, Tp57577_TGAC_v2_gene39696, Tp57577_TGAC_v2_gene39708, Tp57577_TGAC_v2_gene3971, Tp57577_TGAC_v2_gene39712,
Tp57577_TGAC_v2_gene39720, Tp57577_TGAC_v2_gene39722, Tp57577_TGAC_v2_gene39730, Tp57577_TGAC_v2_gene39744, Tp57577_TGAC_v2_gene39745, Tp57577_TGAC_v2_gene39758, Tp57577_TGAC_v2_gene39767, Tp57577_TGAC_v2_gene39797, Tp57577_TGAC_v2_gene39805, Tp57577_TGAC_v2_gene39808, Tp57577_TGAC_v2_gene39836, Tp57577_TGAC_v2_gene39844, Tp57577_TGAC_v2_gene39923, Tp57577_TGAC_v2_gene3993, Tp57577_TGAC_v2_gene3994, Tp57577_TGAC_v2_gene39948, Tp57577_TGAC_v2_gene39961, Tp57577_TGAC_v2_gene39968, Tp57577_TGAC_v2_gene39970, Tp57577_TGAC_v2_gene39983, Tp57577_TGAC_v2_gene4001, Tp57577_TGAC_v2_gene40011, Tp57577_TGAC_v2_gene40032, Tp57577_TGAC_v2_gene40033, Tp57577_TGAC_v2_gene40046,
Tp57577_TGAC_v2_gene40065, Tp57577_TGAC_v2_gene40068, Tp57577_TGAC_v2_gene40091, Tp57577_TGAC_v2_gene4012, Tp57577_TGAC_v2_gene40120, Tp57577_TGAC_v2_gene40122, Tp57577_TGAC_v2_gene40125, Tp57577_TGAC_v2_gene40127, Tp57577_TGAC_v2_gene4014, Tp57577_TGAC_v2_gene4015, Tp57577_TGAC_v2_gene40186, Tp57577_TGAC_v2_gene40187, Tp57577_TGAC_v2_gene40199, Tp57577_TGAC_v2_gene40210, Tp57577_TGAC_v2_gene40211, Tp57577_TGAC_v2_gene40220, Tp57577_TGAC_v2_gene40229, Tp57577_TGAC_v2_gene40237, Tp57577_TGAC_v2_gene40241, Tp57577_TGAC_v2_gene40246, Tp57577_TGAC_v2_gene40257, Tp57577_TGAC_v2_gene40260, Tp57577_TGAC_v2_gene40282, Tp57577_TGAC_v2_gene40309, Tp57577_TGAC_v2_gene40322,
Tp57577_TGAC_v2_gene4033, Tp57577_TGAC_v2_gene40330, Tp57577_TGAC_v2_gene40342, Tp57577_TGAC_v2_gene40362, Tp57577_TGAC_v2_gene40372, Tp57577_TGAC_v2_gene4038, Tp57577_TGAC_v2_gene40398, Tp57577_TGAC_v2_gene404, Tp57577_TGAC_v2_gene40409, Tp57577_TGAC_v2_gene4041, Tp57577_TGAC_v2_gene40432, Tp57577_TGAC_v2_gene40474, Tp57577_TGAC_v2_gene40523, Tp57577_TGAC_v2_gene40530, Tp57577_TGAC_v2_gene40531, Tp57577_TGAC_v2_gene40534, Tp57577_TGAC_v2_gene40542, Tp57577_TGAC_v2_gene40564, Tp57577_TGAC_v2_gene40567, Tp57577_TGAC_v2_gene40585, Tp57577_TGAC_v2_gene40591, Tp57577_TGAC_v2_gene40596, Tp57577_TGAC_v2_gene40630, Tp57577_TGAC_v2_gene40666, Tp57577_TGAC_v2_gene40672,
Tp57577_TGAC_v2_gene40681, Tp57577_TGAC_v2_gene40725, Tp57577_TGAC_v2_gene40732, Tp57577_TGAC_v2_gene40734, Tp57577_TGAC_v2_gene40735, Tp57577_TGAC_v2_gene40763, Tp57577_TGAC_v2_gene40765, Tp57577_TGAC_v2_gene40770, Tp57577_TGAC_v2_gene40795, Tp57577_TGAC_v2_gene40804, Tp57577_TGAC_v2_gene40814, Tp57577_TGAC_v2_gene40818, Tp57577_TGAC_v2_gene40823, Tp57577_TGAC_v2_gene40842, Tp57577_TGAC_v2_gene40855, Tp57577_TGAC_v2_gene40865, Tp57577_TGAC_v2_gene4098, Tp57577_TGAC_v2_gene4100, Tp57577_TGAC_v2_gene4116, Tp57577_TGAC_v2_gene4128, Tp57577_TGAC_v2_gene4148, Tp57577_TGAC_v2_gene4149, Tp57577_TGAC_v2_gene4203, Tp57577_TGAC_v2_gene422, Tp57577_TGAC_v2_gene4278,
Tp57577_TGAC_v2_gene4330, Tp57577_TGAC_v2_gene4334, Tp57577_TGAC_v2_gene4355, Tp57577_TGAC_v2_gene4359, Tp57577_TGAC_v2_gene4363, Tp57577_TGAC_v2_gene4369, Tp57577_TGAC_v2_gene437, Tp57577_TGAC_v2_gene4373, Tp57577_TGAC_v2_gene4387, Tp57577_TGAC_v2_gene4417, Tp57577_TGAC_v2_gene4426, Tp57577_TGAC_v2_gene4448, Tp57577_TGAC_v2_gene4477, Tp57577_TGAC_v2_gene4488, Tp57577_TGAC_v2_gene453, Tp57577_TGAC_v2_gene4548, Tp57577_TGAC_v2_gene4551, Tp57577_TGAC_v2_gene4558, Tp57577_TGAC_v2_gene4681, Tp57577_TGAC_v2_gene4689, Tp57577_TGAC_v2_gene4726, Tp57577_TGAC_v2_gene4735, Tp57577_TGAC_v2_gene4752, Tp57577_TGAC_v2_gene4770, Tp57577_TGAC_v2_gene4773,
Tp57577_TGAC_v2_gene4775, Tp57577_TGAC_v2_gene4776, Tp57577_TGAC_v2_gene4777, Tp57577_TGAC_v2_gene4779, Tp57577_TGAC_v2_gene479, Tp57577_TGAC_v2_gene48, Tp57577_TGAC_v2_gene4802, Tp57577_TGAC_v2_gene4824, Tp57577_TGAC_v2_gene4830, Tp57577_TGAC_v2_gene4859, Tp57577_TGAC_v2_gene4908, Tp57577_TGAC_v2_gene4910, Tp57577_TGAC_v2_gene4913, Tp57577_TGAC_v2_gene4933, Tp57577_TGAC_v2_gene4941, Tp57577_TGAC_v2_gene4943, Tp57577_TGAC_v2_gene4962, Tp57577_TGAC_v2_gene5000, Tp57577_TGAC_v2_gene5002, Tp57577_TGAC_v2_gene5029, Tp57577_TGAC_v2_gene5062, Tp57577_TGAC_v2_gene5068, Tp57577_TGAC_v2_gene5069, Tp57577_TGAC_v2_gene5079, Tp57577_TGAC_v2_gene5129,
Tp57577_TGAC_v2_gene5141, Tp57577_TGAC_v2_gene5166, Tp57577_TGAC_v2_gene519, Tp57577_TGAC_v2_gene5191, Tp57577_TGAC_v2_gene520, Tp57577_TGAC_v2_gene5208, Tp57577_TGAC_v2_gene5221, Tp57577_TGAC_v2_gene5252, Tp57577_TGAC_v2_gene5273, Tp57577_TGAC_v2_gene5276, Tp57577_TGAC_v2_gene5304, Tp57577_TGAC_v2_gene5326, Tp57577_TGAC_v2_gene5357, Tp57577_TGAC_v2_gene5367, Tp57577_TGAC_v2_gene5370, Tp57577_TGAC_v2_gene5382, Tp57577_TGAC_v2_gene5405, Tp57577_TGAC_v2_gene5484, Tp57577_TGAC_v2_gene5492, Tp57577_TGAC_v2_gene5510, Tp57577_TGAC_v2_gene554, Tp57577_TGAC_v2_gene555, Tp57577_TGAC_v2_gene5556, Tp57577_TGAC_v2_gene5559, Tp57577_TGAC_v2_gene5561,
Tp57577_TGAC_v2_gene557, Tp57577_TGAC_v2_gene5601, Tp57577_TGAC_v2_gene5622, Tp57577_TGAC_v2_gene5650, Tp57577_TGAC_v2_gene5652, Tp57577_TGAC_v2_gene5656, Tp57577_TGAC_v2_gene5720, Tp57577_TGAC_v2_gene5736, Tp57577_TGAC_v2_gene5774, Tp57577_TGAC_v2_gene5784, Tp57577_TGAC_v2_gene5798, Tp57577_TGAC_v2_gene5800, Tp57577_TGAC_v2_gene5807, Tp57577_TGAC_v2_gene5825, Tp57577_TGAC_v2_gene5834, Tp57577_TGAC_v2_gene5837, Tp57577_TGAC_v2_gene591, Tp57577_TGAC_v2_gene5916, Tp57577_TGAC_v2_gene5919, Tp57577_TGAC_v2_gene5968, Tp57577_TGAC_v2_gene5978, Tp57577_TGAC_v2_gene5981, Tp57577_TGAC_v2_gene5983, Tp57577_TGAC_v2_gene5994, Tp57577_TGAC_v2_gene603,
Tp57577_TGAC_v2_gene6061, Tp57577_TGAC_v2_gene609, Tp57577_TGAC_v2_gene6090, Tp57577_TGAC_v2_gene6118, Tp57577_TGAC_v2_gene6144, Tp57577_TGAC_v2_gene6171, Tp57577_TGAC_v2_gene6176, Tp57577_TGAC_v2_gene6196, Tp57577_TGAC_v2_gene62, Tp57577_TGAC_v2_gene6200, Tp57577_TGAC_v2_gene6204, Tp57577_TGAC_v2_gene6242, Tp57577_TGAC_v2_gene625, Tp57577_TGAC_v2_gene6253, Tp57577_TGAC_v2_gene6305, Tp57577_TGAC_v2_gene6319, Tp57577_TGAC_v2_gene6322, Tp57577_TGAC_v2_gene6323, Tp57577_TGAC_v2_gene6354, Tp57577_TGAC_v2_gene636, Tp57577_TGAC_v2_gene6368, Tp57577_TGAC_v2_gene6422, Tp57577_TGAC_v2_gene6426, Tp57577_TGAC_v2_gene646, Tp57577_TGAC_v2_gene6464,
Tp57577_TGAC_v2_gene6473, Tp57577_TGAC_v2_gene6545, Tp57577_TGAC_v2_gene6562, Tp57577_TGAC_v2_gene6588, Tp57577_TGAC_v2_gene6614, Tp57577_TGAC_v2_gene662, Tp57577_TGAC_v2_gene6637, Tp57577_TGAC_v2_gene665, Tp57577_TGAC_v2_gene6698, Tp57577_TGAC_v2_gene67, Tp57577_TGAC_v2_gene6733, Tp57577_TGAC_v2_gene6759, Tp57577_TGAC_v2_gene6769, Tp57577_TGAC_v2_gene6778, Tp57577_TGAC_v2_gene6788, Tp57577_TGAC_v2_gene679, Tp57577_TGAC_v2_gene6821, Tp57577_TGAC_v2_gene6930, Tp57577_TGAC_v2_gene6939, Tp57577_TGAC_v2_gene6948, Tp57577_TGAC_v2_gene6950, Tp57577_TGAC_v2_gene6957, Tp57577_TGAC_v2_gene697, Tp57577_TGAC_v2_gene6992, Tp57577_TGAC_v2_gene7004,
Tp57577_TGAC_v2_gene7011, Tp57577_TGAC_v2_gene7017, Tp57577_TGAC_v2_gene7048, Tp57577_TGAC_v2_gene7063, Tp57577_TGAC_v2_gene7083, Tp57577_TGAC_v2_gene710, Tp57577_TGAC_v2_gene7102, Tp57577_TGAC_v2_gene711, Tp57577_TGAC_v2_gene7129, Tp57577_TGAC_v2_gene713, Tp57577_TGAC_v2_gene7131, Tp57577_TGAC_v2_gene7153, Tp57577_TGAC_v2_gene7154, Tp57577_TGAC_v2_gene716, Tp57577_TGAC_v2_gene7167, Tp57577_TGAC_v2_gene7183, Tp57577_TGAC_v2_gene7215, Tp57577_TGAC_v2_gene7239, Tp57577_TGAC_v2_gene7271, Tp57577_TGAC_v2_gene7277, Tp57577_TGAC_v2_gene73, Tp57577_TGAC_v2_gene7311, Tp57577_TGAC_v2_gene7330, Tp57577_TGAC_v2_gene7344, Tp57577_TGAC_v2_gene735,
Tp57577_TGAC_v2_gene7352, Tp57577_TGAC_v2_gene7367, Tp57577_TGAC_v2_gene7369, Tp57577_TGAC_v2_gene7374, Tp57577_TGAC_v2_gene7394, Tp57577_TGAC_v2_gene7404, Tp57577_TGAC_v2_gene7415, Tp57577_TGAC_v2_gene7432, Tp57577_TGAC_v2_gene7433, Tp57577_TGAC_v2_gene7492, Tp57577_TGAC_v2_gene7505, Tp57577_TGAC_v2_gene7526, Tp57577_TGAC_v2_gene7533, Tp57577_TGAC_v2_gene7536, Tp57577_TGAC_v2_gene758, Tp57577_TGAC_v2_gene7603, Tp57577_TGAC_v2_gene7635, Tp57577_TGAC_v2_gene7664, Tp57577_TGAC_v2_gene7670, Tp57577_TGAC_v2_gene7690, Tp57577_TGAC_v2_gene7716, Tp57577_TGAC_v2_gene7722, Tp57577_TGAC_v2_gene7756, Tp57577_TGAC_v2_gene7773, Tp57577_TGAC_v2_gene7781,
Tp57577_TGAC_v2_gene7789, Tp57577_TGAC_v2_gene7798, Tp57577_TGAC_v2_gene7812, Tp57577_TGAC_v2_gene7828, Tp57577_TGAC_v2_gene7831, Tp57577_TGAC_v2_gene7837, Tp57577_TGAC_v2_gene7854, Tp57577_TGAC_v2_gene7866, Tp57577_TGAC_v2_gene7870, Tp57577_TGAC_v2_gene7883, Tp57577_TGAC_v2_gene7892, Tp57577_TGAC_v2_gene7900, Tp57577_TGAC_v2_gene7930, Tp57577_TGAC_v2_gene7935, Tp57577_TGAC_v2_gene7972, Tp57577_TGAC_v2_gene7992, Tp57577_TGAC_v2_gene8003, Tp57577_TGAC_v2_gene8042, Tp57577_TGAC_v2_gene8059, Tp57577_TGAC_v2_gene8079, Tp57577_TGAC_v2_gene810, Tp57577_TGAC_v2_gene8155, Tp57577_TGAC_v2_gene8165, Tp57577_TGAC_v2_gene8178, Tp57577_TGAC_v2_gene8243,
Tp57577_TGAC_v2_gene8282, Tp57577_TGAC_v2_gene8292, Tp57577_TGAC_v2_gene8322, Tp57577_TGAC_v2_gene8342, Tp57577_TGAC_v2_gene8381, Tp57577_TGAC_v2_gene8389, Tp57577_TGAC_v2_gene84, Tp57577_TGAC_v2_gene8401, Tp57577_TGAC_v2_gene8451, Tp57577_TGAC_v2_gene8471, Tp57577_TGAC_v2_gene8472, Tp57577_TGAC_v2_gene849, Tp57577_TGAC_v2_gene8491, Tp57577_TGAC_v2_gene8493, Tp57577_TGAC_v2_gene8511, Tp57577_TGAC_v2_gene8515, Tp57577_TGAC_v2_gene8524, Tp57577_TGAC_v2_gene8525, Tp57577_TGAC_v2_gene855, Tp57577_TGAC_v2_gene8551, Tp57577_TGAC_v2_gene8554, Tp57577_TGAC_v2_gene8592, Tp57577_TGAC_v2_gene8624, Tp57577_TGAC_v2_gene8644, Tp57577_TGAC_v2_gene8649,
Tp57577_TGAC_v2_gene865, Tp57577_TGAC_v2_gene8656, Tp57577_TGAC_v2_gene867, Tp57577_TGAC_v2_gene8679, Tp57577_TGAC_v2_gene870, Tp57577_TGAC_v2_gene8729, Tp57577_TGAC_v2_gene874, Tp57577_TGAC_v2_gene8757, Tp57577_TGAC_v2_gene8759, Tp57577_TGAC_v2_gene8766, Tp57577_TGAC_v2_gene8771, Tp57577_TGAC_v2_gene8797, Tp57577_TGAC_v2_gene8801, Tp57577_TGAC_v2_gene881, Tp57577_TGAC_v2_gene8876, Tp57577_TGAC_v2_gene8880, Tp57577_TGAC_v2_gene8939, Tp57577_TGAC_v2_gene8965, Tp57577_TGAC_v2_gene8989, Tp57577_TGAC_v2_gene899, Tp57577_TGAC_v2_gene9001, Tp57577_TGAC_v2_gene9010, Tp57577_TGAC_v2_gene9043, Tp57577_TGAC_v2_gene9053, Tp57577_TGAC_v2_gene9074,
Tp57577_TGAC_v2_gene9084, Tp57577_TGAC_v2_gene9098, Tp57577_TGAC_v2_gene9129, Tp57577_TGAC_v2_gene913, Tp57577_TGAC_v2_gene9130, Tp57577_TGAC_v2_gene9135, Tp57577_TGAC_v2_gene9154, Tp57577_TGAC_v2_gene9168, Tp57577_TGAC_v2_gene917, Tp57577_TGAC_v2_gene9176, Tp57577_TGAC_v2_gene9182, Tp57577_TGAC_v2_gene9253, Tp57577_TGAC_v2_gene9270, Tp57577_TGAC_v2_gene929, Tp57577_TGAC_v2_gene9291, Tp57577_TGAC_v2_gene9293, Tp57577_TGAC_v2_gene9295, Tp57577_TGAC_v2_gene9296, Tp57577_TGAC_v2_gene9340, Tp57577_TGAC_v2_gene9353, Tp57577_TGAC_v2_gene9359, Tp57577_TGAC_v2_gene9371, Tp57577_TGAC_v2_gene9407, Tp57577_TGAC_v2_gene941, Tp57577_TGAC_v2_gene9410,
Tp57577_TGAC_v2_gene9417, Tp57577_TGAC_v2_gene9427, Tp57577_TGAC_v2_gene9437, Tp57577_TGAC_v2_gene9463, Tp57577_TGAC_v2_gene9477, Tp57577_TGAC_v2_gene9511, Tp57577_TGAC_v2_gene9513, Tp57577_TGAC_v2_gene9516, Tp57577_TGAC_v2_gene9531, Tp57577_TGAC_v2_gene9535, Tp57577_TGAC_v2_gene9543, Tp57577_TGAC_v2_gene9546, Tp57577_TGAC_v2_gene9552, Tp57577_TGAC_v2_gene9554, Tp57577_TGAC_v2_gene9556, Tp57577_TGAC_v2_gene9559, Tp57577_TGAC_v2_gene9566, Tp57577_TGAC_v2_gene9598, Tp57577_TGAC_v2_gene9621, Tp57577_TGAC_v2_gene9640, Tp57577_TGAC_v2_gene9641, Tp57577_TGAC_v2_gene9642, Tp57577_TGAC_v2_gene9652, Tp57577_TGAC_v2_gene9671, Tp57577_TGAC_v2_gene9679,
Tp57577_TGAC_v2_gene9691, Tp57577_TGAC_v2_gene9699, Tp57577_TGAC_v2_gene97, Tp57577_TGAC_v2_gene9724, Tp57577_TGAC_v2_gene9780, Tp57577_TGAC_v2_gene9798, Tp57577_TGAC_v2_gene9826, Tp57577_TGAC_v2_gene9831, Tp57577_TGAC_v2_gene9861, Tp57577_TGAC_v2_gene987, Tp57577_TGAC_v2_gene9900, Tp57577_TGAC_v2_gene9914, Tp57577_TGAC_v2_gene9932, Tp57577_TGAC_v2_gene9938, Tp57577_TGAC_v2_gene9947
